# Arginine biosynthesis - Petrimonas mucosa
KEGG pathway pmuc00220
Organism: Petrimonas mucosa (Prokaryotes > Bacteria > Bacteroidota > Petrimonas)
Genes are placed on KEGG's reference pathway by orthology. The organism may not use every step.
Class: Metabolism > Amino acid metabolism

Arginine biosynthesis, glutamate => acetylcitrulline => arginine (module M00845, partly present)
1) L-Glutamate => N-Acetyl-L-glutamate. Reaction R00259. No gene is listed for this step.
2) N-Acetyl-L-glutamate => N-Acetyl-L-glutamate 5-phosphate. ATP + N-Acetyl-L-glutamate <=> ADP + N-Acetyl-L-glutamate 5-phosphate (R02649, EC 2.7.2.8). Catalysed by acetylglutamate kinase: argB (ING2E5A_0733).
3) N-Acetyl-L-glutamate 5-phosphate => N-Acetyl-L-glutamate 5-semialdehyde. N-Acetyl-L-glutamate 5-semialdehyde + Orthophosphate + NADP+ <=> N-Acetyl-L-glutamate 5-phosphate + NADPH + H+ (R03443, EC 1.2.1.38). Catalysed by N-acetyl-gamma-glutamyl-phosphate reductase: argC (ING2E5A_0736).
4) N-Acetyl-L-glutamate 5-semialdehyde => N-Acetylornithine. N-Acetylornithine + 2-Oxoglutarate <=> N-Acetyl-L-glutamate 5-semialdehyde + L-Glutamate (R02283, EC 2.6.1.11). Catalysed by acetylornithine/N-succinyldiaminopimelate aminotransferase: argD (ING2E5A_0735).
5) N-Acetylornithine + Carbamoyl phosphate => N-Acetyl-L-citrulline. Reaction R07245. No gene is listed for this step.
6) N-Acetyl-L-citrulline => L-Citrulline. N-Acetyl-L-citrulline + H2O <=> Acetate + L-Citrulline (R09107, EC 3.5.1.16). Catalysed by acetylornithine deacetylase: ING2E5A_0732.
7) L-Citrulline + L-Aspartate => N-(L-Arginino)succinate. ATP + L-Citrulline + L-Aspartate <=> AMP + Diphosphate + N-(L-Arginino)succinate (R01954, EC 6.3.4.5). Catalysed by argininosuccinate synthase: argG (ING2E5A_0737).
8) N-(L-Arginino)succinate => L-Arginine + Fumarate. N-(L-Arginino)succinate <=> Fumarate + L-Arginine (R01086, EC 4.3.2.1). Catalysed by argininosuccinate lyase: argH (ING2E5A_0731).

Ornithine-ammonia cycle (module M00978, partly present)
1) Ammonia => L-Glutamine. ATP + L-Glutamate + Ammonia <=> ADP + Orthophosphate + L-Glutamine (R00253, EC 6.3.1.2). Catalysed by glutamine synthetase: glnA1 (ING2E5A_2386), glnA3 (ING2E5A_2731).
2) L-Glutamine => Carbamoyl phosphate. 2 ATP + L-Glutamine + HCO3- + H2O <=> 2 ADP + Orthophosphate + L-Glutamate + Carbamoyl phosphate (R00575, EC 6.3.5.5). Catalysed by carbamoyl-phosphate synthase large subunit: pyr1-3 (ING2E5A_1629).
3) Carbamoyl phosphate => L-Citrulline. Reaction R01398. No gene is listed for this step.
4) L-Citrulline => N-(L-Arginino)succinate. Reaction R01954 (argG), as in step 7 of module M00845.
5) N-(L-Arginino)succinate => L-Arginine. Reaction R01086 (argH), as in step 8 of module M00845.
6) L-Arginine => CO2 + Ammonia. Reaction R13308. No gene is listed for this step.

Further reactions
  N-Acetylornithine => L-Ornithine. N-Acetylornithine + H2O <=> Acetate + L-Ornithine (R00669, EC 3.5.1.16). Catalysed by acetylornithine deacetylase: ING2E5A_0732.
  L-Glutamate <=> Ammonia. L-Glutamate + NADP+ + H2O <=> 2-Oxoglutarate + Ammonia + NADPH + H+ (R00248, EC 1.4.1.4). Catalysed by glutamate dehydrogenase (NADP+): gdhA (ING2E5A_0283), gdh (ING2E5A_2397).
  L-Arginine <=> L-Citrulline. L-Arginine + H2O <=> L-Citrulline + Ammonia (R00552, EC 3.5.3.6). Catalysed by arginine deiminase: arcA (ING2E5A_2589).
  L-Glutamine => Ammonia. L-Glutamine + H2O <=> L-Glutamate + Ammonia (R00256, EC 3.5.1.2, 6.3.5.5). Catalysed by glutaminase: glsA (ING2E5A_1298); carbamoyl-phosphate synthase large subunit: pyr1-3.
  2-Oxoglutarate => L-Glutamate. L-Aspartate + 2-Oxoglutarate <=> Oxaloacetate + L-Glutamate (R00355, EC 2.6.1.1). Catalysed by aspartate aminotransferase: aspC (ING2E5A_1308), aatA (ING2E5A_3029).
